# Haemophilus parahaemolyticus FDAARGOS_1199

Carbohydrate-active enzymes of this genome, by CAZy family (locus or protein name [GenBank protein]).
Taxonomy ID: 735
Lineage: cellular organisms; Bacteria; Pseudomonadati; Pseudomonadota; Gammaproteobacteria; Pasteurellales; Pasteurellaceae; Haemophilus
Glycoside Hydrolases (GH) in 13 proteins; GlycosylTransferases (GT) in 35 proteins; Carbohydrate Esterases (CE) in 2 proteins; Carbohydrate-Binding Modules (CBM) in 6 proteins

GH3 (1): I6J29_04880 (NagZ) [QRP13476.1]
GH23 (3): I6J29_05870 (MltF) [QRP11846.1]; I6J29_07400 (MltC) [QRP12114.1]; I6J29_02370 [QRP13023.1]
GH24 (2): I6J29_02640 [QRP13071.1]; I6J29_01730 [QRP13511.1]
GH32 (1): I6J29_06605 [QRP11975.1]
GH77 (1): I6J29_00165 (MalQ) [QRP12632.1]
GH102 (1): I6J29_05675 (MltA) [QRP11810.1]
GH103 (1): I6J29_02425 [QRP13033.1]
GHnc (1): I6J29_08280 (MltG) [QRP12263.1]
GT2 (7): I6J29_08610 [QRP12318.1]; I6J29_06950 [QRP12035.1]; I6J29_05175 [QRP13553.1]; I6J29_00535 [QRP12696.1]; I6J29_04845 [QRP13470.1]; I6J29_03245 [QRP13178.1]; I6J29_00540 [QRP12697.1]
GT4 (2): I6J29_06945 [QRP12034.1]; I6J29_05140 [QRP13551.1]
GT4+GT4 (1): I6J29_06935 [QRP12032.1]
GT5 (1): I6J29_04815 (GlgA) [QRP13464.1]
GT9 (4): I6J29_08420 (RfaC) [QRP12283.1]; I6J29_08415 (WaaF) [QRP12282.1]; I6J29_09595 [QRP12492.1]; I6J29_03985 [QRP13312.1]
GT19 (1): I6J29_04790 (LpxB) [QRP13459.1]
GT25 (3): I6J29_05130 [QRP11728.1]; I6J29_00550 [QRP12699.1]; I6J29_03250 [QRP13179.1]
GT28 (1): I6J29_06390 (MurG) [QRP11935.1]
GT30 (1): I6J29_03520 (WaaA) [QRP13228.1]
GT32 (2): I6J29_08095 [QRP12239.1]; I6J29_05135 [QRP11729.1]
GT35 (2): I6J29_01960 (GlgP) [QRP12950.1]; I6J29_04820 [QRP13465.1]
GT41 (1): I6J29_06795 [QRP12007.1]
GT51 (3): I6J29_08510 (MrcB) [QRP12299.1]; I6J29_00085 [QRP12616.1]; I6J29_03565 (MtgA) [QRP13236.1]
GT80 (1): I6J29_09835 [QRP12533.1]
GT119 (2): I6J29_07765 (RodA) [QRP12179.1]; I6J29_06395 (FtsW) [QRP11936.1]
GT121 (1): I6J29_06915 [QRP12029.1]
GT129 (1): I6J29_00545 [QRP12698.1]
GT134 (1): I6J29_06940 (WzY) [QRP12033.1]
CE9 (1): I6J29_01245 (NagA) [QRP12824.1]
CE11 (1): I6J29_06360 (LpxC) [QRP11929.1]
CBM48+GH13 (2): I6J29_04805 (GlgX) [QRP13462.1]; I6J29_04795 (GlgB) [QRP13460.1]
CBM50 (4): I6J29_08740 (LysM) [QRP12343.1]; I6J29_06905 (NlpD) [QRP12027.1]; I6J29_06895 [QRP12025.1]; I6J29_03545 [QRP13232.1]